MapMan bin: Protein biosynthesis > mRNA quality control > NMD Nonsense-Mediated Decay > effector protein (UPF1)
Species: Cardamine hirsuta
Database: MapMan bin assignment (PLAZA 5.0)
Identifier: 17.3.2.3
Parent bin: Protein biosynthesis > mRNA quality control > NMD Nonsense-Mediated Decay

Genes assigned to this bin (1):
- CARHR174460
